# Flagellar assembly - Neisseria wadsworthii
KEGG pathway nwd02040
Organism: Neisseria wadsworthii (Prokaryotes > Bacteria > Betaproteobacteria > Neisseria)
Genes are placed on KEGG's reference pathway by orthology. The organism may not use every step.
Class: Cellular Processes > Cell motility

[Genes]
  H3L96_11540: hypothetical protein [K02413]
  H3L96_08235: amino acid ABC transporter substrate-binding protein [K02424]
  rpoD (H3L96_07375): RNA polymerase sigma factor RpoD [K03086]
  rpoN (H3L96_01015): RNA polymerase factor sigma-54 [K03092]
